One subsystem of EMBL GEMs Aminobacter aminovorans KCTC 2477, a genome-scale metabolic model of Aminobacter aminovorans KCTC 2477: 25 reactions and 17 genes.
The model file names no subsystems; reactions are grouped by the subsystem or pathway that their identifiers have in BiGG, VMH, KEGG or MetaCyc, so a group may be only a fragment of its pathway.

1. Acetaldehyde reversible transport
   Acetaldehyde [extracellular space] <=> Acetaldehyde [cytosol]
   Genes: none (spontaneous)

2. N-acetylneuraminate proton symport
   N-Acetylneuraminate [extracellular space] + H+ [extracellular space] => N-Acetylneuraminate [cytosol] + H+ [cytosol]

3. L arganine reversible transport via proton symport
   L-Arginine [extracellular space] + H+ [extracellular space] => L-Arginine [cytosol] + H+ [cytosol]
   Genes: WP_067961873.1

4. ARGtiDF
   L-Arginine [extracellular space] <=> L-Arginine [cytosol]
   Genes: WP_067961873.1

5. Benzoate transport (diffusion)
   Benzoate [extracellular space] <=> Benzoate [cytosol]
   Genes: none (spontaneous)

6. Choline transport via proton symport
   Choline [extracellular space] + H+ [extracellular space] <=> Choline [cytosol] + H+ [cytosol]
   Genes: WP_067969429.1

7. CO2 transporter via diffusion
   CO2 [extracellular space] <=> CO2 [cytosol]
   Genes: none (spontaneous)

8. D lactate transport via proton symport
   H+ [extracellular space] + D-Lactate [extracellular space] <=> H+ [cytosol] + D-Lactate [cytosol]

9. Deoxyribose transport via ABC system
   ATP [cytosol] + H2O [cytosol] + Deoxyribose [extracellular space] => ADP [cytosol] + H+ [cytosol] + Phosphate [cytosol] + Deoxyribose [cytosol]

10. Glyceraldehyde facilitated diffusion
   D-Glyceraldehyde [extracellular space] <=> D-Glyceraldehyde [cytosol]
   Genes: WP_067957568.1

11. Glycerol transport via channel
   Glycerol [cytosol] <=> Glycerol [extracellular space]
   Genes: WP_067957568.1

12. H2O transport via diffusion
   H2O [extracellular space] <=> H2O [cytosol]
   Genes: WP_067956705.1 or WP_067957568.1 (can also be spontaneous)

13. H2St
   Hydrogen sulfide [extracellular space] <=> Hydrogen sulfide [cytosol]
   Genes: none (spontaneous)

14. Potassium reversible transport  via proton symport
   H+ [extracellular space] + Potassium [extracellular space] => H+ [cytosol] + Potassium [cytosol]
   Genes: WP_083948767.1 or WP_083948791.1

15. L lysine reversible transport via proton symport
   H+ [extracellular space] + L-Lysine [extracellular space] => H+ [cytosol] + L-Lysine [cytosol]
   Genes: WP_067965341.1

16. LYStiDF
   L-Lysine [extracellular space] <=> L-Lysine [cytosol]
   Genes: WP_067961873.1

17. Sodium proton antiporter  HNA is 11
   Sodium [cytosol] + H+ [extracellular space] => H+ [cytosol] + Sodium [extracellular space]
   Genes: WP_067964355.1 or WP_067964359.1 or WP_067964361.1 or WP_067964363.1 or WP_067964367.1 or WP_067964368.1 or WP_083948784.1

18. Ammonia reversible transport
   Ammonium [extracellular space] <=> Ammonium [cytosol]
   Genes: none (spontaneous)

19. O2 transport  diffusion
   O2 [extracellular space] <=> O2 [cytosol]
   Genes: none (spontaneous)

20. Ornithine transport via diffusion
   Ornithine [extracellular space] <=> Ornithine [cytosol]
   Genes: WP_067961873.1

21. L proline reversible transport via proton symport
   H+ [extracellular space] + L-Proline [extracellular space] <=> H+ [cytosol] + L-Proline [cytosol]
   Genes: WP_067959711.1

22. Pyridoxine transport via diffusion
   Pyridoxine [extracellular space] <=> Pyridoxine [cytosol]

23. SO4t4 2
   2 Sodium [extracellular space] + Sulfate [extracellular space] => 2 Sodium [cytosol] + Sulfate [cytosol]
   Genes: WP_067964095.1

24. Spermidine transport out via proton antiport
   Spermidine [cytosol] + H+ [extracellular space] => H+ [cytosol] + Spermidine [extracellular space]
   Genes: WP_067959771.1

25. Urea transport via facilitate diffusion
   Urea [extracellular space] <=> Urea [cytosol]
   Genes: WP_067957568.1

Genes: WP_067961873.1, WP_067969429.1, WP_067957568.1, WP_067956705.1, WP_083948767.1, WP_083948791.1, WP_067965341.1, WP_067964355.1, WP_067964359.1, WP_067964361.1, WP_067964363.1, WP_067964367.1, WP_067964368.1, WP_083948784.1, WP_067959711.1, WP_067964095.1, WP_067959771.1

Subsystem: Transport, extracellular